A KEGG organism pathway
Organism: Actinomycetospora sp. NBC_00405 (Prokaryotes > Bacteria > Actinomycetota > Actinomycetospora)
Derived from the reference map by orthology, which does not show that the pathway is active here.

## Interactions and regulation (reference wiring, genes placed by orthology)
- Key: -> activation, -| inhibition, => induced expression, =| repressed expression, --- binding, -+- dissociation, ..> indirect effect, -/- lost interaction, ... state change.
- OG774_11445 [iscS] -> OG774_09695 [TST]/OG774_20345 [TST]/OG774_22325 [TST]
- OG774_11445 [iscS] -> moeZ

## Genes
- mnmA (OG774_11440): tRNA 2-thiouridine(34) synthase MnmA [K00566; EC 2.8.1.13]
- OG774_09695: sulfurtransferase [K01011; EC 2.8.1.1, 2.8.1.2]
- OG774_20345: sulfurtransferase [K01011; EC 2.8.1.1, 2.8.1.2]
- OG774_22325: sulfurtransferase [K01011; EC 2.8.1.1, 2.8.1.2]
- thiS (OG774_15835): sulfur carrier protein [K03154]
- OG774_15620: molybdenum cofactor biosynthesis protein MoaE [K03635; EC 2.8.1.12]
- moaC (OG774_15630): cyclic pyranopterin monophosphate synthase MoaC [K03637; EC 4.6.1.17]
- moaA (OG774_15255): GTP 3',8-cyclase MoaA [K03639; EC 4.1.99.22]
- OG774_11445: cysteine desulfurase [K04487; EC 2.8.1.7]
- OG774_27785: M67 family metallopeptidase [K21140; EC 3.13.1.6]
- moeZ (OG774_27325): adenylyltransferase/sulfurtransferase MoeZ [K21147; EC 2.7.7.80, 2.7.7.-, 2.8.1.11, 2.8.1.-]
- OG774_27795: cysteine synthase [K21148; EC 2.5.1.113]

This pathway is Sulfur relay system - Actinomycetospora sp. NBC_00405.
KEGG pathway acty04122
Class: Genetic Information Processing > Folding, sorting and degradation

Ubiquitin and ubiquitin-like proteins (Ubls) are signalling messengers that control many cellular functions, such as cell proliferation, apoptosis, and DNA repair. It is suggested that Ub-protein modification evolved from prokaryotic sulfurtransfer systems. Molybdenum cofactor (Moco) and thiamin are sulfur-containing cofactors whose biosynthesis includes a key sulfur transfer step that uses unique sulfur carrier proteins, MoaD and ThiS. Ubiquitin, MoaD, and ThiS are all structurally related proteins whose C-termini are activated through adenylation by homologous E1-like enzymes. s2T biosynthesis may share similar chemistry with Moco and thiamin synthesis. In Saccharomyces cerevisiae, Urm1 and Uba4 function as part of a ubl protein conjugation system, though they have sequence homology to bacterial sulfur-transfer enzymes and the ability to function in sulfur transfer.
